Coenzyme metabolism > FMN/FAD biosynthesis
Lupinus albus, MapMan bin assignment (PLAZA 5.0)

Identifier: 7.10
Parent bin: Coenzyme metabolism
Child terms with annotated genes: Coenzyme metabolism > FMN/FAD biosynthesis > ribitol kinase (1); Coenzyme metabolism > FMN/FAD biosynthesis > FMN hydrolase (1); Coenzyme metabolism > FMN/FAD biosynthesis > FAD synthetase (RibF) (1); Coenzyme metabolism > FMN/FAD biosynthesis > FAD pyrophosphatase (1); Coenzyme metabolism > FMN/FAD biosynthesis > monofunctional GTP cyclohydrolase II (RibA) (1); Coenzyme metabolism > FMN/FAD biosynthesis > bifunctional GTP cyclohydrolase II (RibA) and DHBP synthase (RibB) (2); Coenzyme metabolism > FMN/FAD biosynthesis > pyrimidine deaminase (PyrD) (1); Coenzyme metabolism > FMN/FAD biosynthesis > pyrimidine reductase (PyrR) (1); Coenzyme metabolism > FMN/FAD biosynthesis > pyrimidine phosphatase (PyrP) (1); Coenzyme metabolism > FMN/FAD biosynthesis > lumazine synthase (RibE) (2); Coenzyme metabolism > FMN/FAD biosynthesis > riboflavin synthase (RibC) (1); Coenzyme metabolism > FMN/FAD biosynthesis > riboflavin kinase (2)

Coenzyme metabolism > FMN/FAD biosynthesis > ribitol kinase (1):
Lalb_Chr07g0180291

Coenzyme metabolism > FMN/FAD biosynthesis > FMN hydrolase (1):
Lalb_Chr19g0126751

Coenzyme metabolism > FMN/FAD biosynthesis > FAD synthetase (RibF) (1):
- Lalb_Chr06g0163931

Coenzyme metabolism > FMN/FAD biosynthesis > FAD pyrophosphatase (1):
- Lalb_Chr18g0047891

Coenzyme metabolism > FMN/FAD biosynthesis > monofunctional GTP cyclohydrolase II (RibA) (1):
Lalb_Chr14g0374971

Coenzyme metabolism > FMN/FAD biosynthesis > bifunctional GTP cyclohydrolase II (RibA) and DHBP synthase (RibB) (2):
- Lalb_Chr05g0217611
- Lalb_Chr20g0122841

Coenzyme metabolism > FMN/FAD biosynthesis > pyrimidine deaminase (PyrD) (1):
Lalb_Chr17g0339751

Coenzyme metabolism > FMN/FAD biosynthesis > pyrimidine reductase (PyrR) (1):
Lalb_Chr03g0038671

Coenzyme metabolism > FMN/FAD biosynthesis > pyrimidine phosphatase (PyrP) (1):
Lalb_Chr16g0389961

Coenzyme metabolism > FMN/FAD biosynthesis > lumazine synthase (RibE) (2):
Lalb_Chr13g0292401 Lalb_Chr12g0209091

Coenzyme metabolism > FMN/FAD biosynthesis > riboflavin synthase (RibC) (1):
- Lalb_Chr03g0029441

Coenzyme metabolism > FMN/FAD biosynthesis > riboflavin kinase (2):
Lalb_Chr05g0218171 Lalb_Chr09g0327381
